Ubiquinone and other terpenoid-quinone biosynthesis in unclassified Lachnospiraceae (metagenomic species pangenome msp_0887)
Subsystem of Gut microbiome atlas model msp_0887, a genome-scale metabolic model of unclassified Lachnospiraceae (metagenomic species pangenome msp_0887). It holds 7 reactions.
The model file names no subsystems; reactions are grouped by the subsystem or pathway that their identifiers have in BiGG, VMH, KEGG or MetaCyc, so a group may be only a fragment of its pathway.

1. L-Tyrosine:2-oxoglutarate aminotransferase, EC 2.6.1.1, 2.6.1.1, 2.6.1.9, 2.6.1.5, 2.6.1.57, 2.6.1.9
   2-Oxoglutarate + L-Tyrosine ⇌ L-Glutamate + p-hydroxyphenylpyruvate  (cytosol)

2. 4-hydroxyphenyllactate:NAD+ oxidoreductase, EC 1.1.1.222, 1.1.1.237
   NADH + H+ + p-hydroxyphenylpyruvate → NAD + HPL  (cytosol)

3. rxn03397, EC 2.1.1.-
   S-Adenosyl-L-methionine + 2-Octaprenyl-6-methoxy-1,4-benzoquinone → S-Adenosyl-homocysteine + H+ + 2-Octaprenyl-3-methyl-6-methoxy-1,4-benzoquinone  (cytosol)

4. rxn04674, EC 2.1.1.-
   S-Adenosyl-L-methionine + Demethylphylloquinone → S-Adenosyl-homocysteine + H+ + Vitamin K1  (cytosol)

5. S-adenosyl-L-methionine:gamma-tocopherol 5-O-methyltransferase, EC 2.1.1.95
   S-Adenosyl-L-methionine + gamma-Tocopherol → S-Adenosyl-homocysteine + H+ + Vitamin E  (cytosol)

6. s-adenosylmethione:2-demethylmenaquinol methyltransferase, EC 2.1.1.-
   S-Adenosyl-L-methionine + H+ + 2dmmq7 → S-Adenosyl-homocysteine + mql7  (cytosol)

7. rxn07335, EC 2.1.1.95
   S-Adenosyl-L-methionine + delta-Tocopherol → S-Adenosyl-homocysteine + H+ + beta-Tocopherol  (cytosol)